Butanoate metabolism in Peptoniphilus vaginalis
Subsystem of 1756987.3 (emmamglass/ProbioticsAndWomensHealth), a genome-scale metabolic model of Peptoniphilus vaginalis. It holds 5 reactions and 5 genes.
The model file names no subsystems; reactions are grouped by the subsystem or pathway that their identifiers have in BiGG, VMH, KEGG or MetaCyc, so a group may be only a fragment of its pathway.
Gene identifiers with a prefix, such as phar:NCTC13077_00175, appear to be sequence matches in KEGG and can belong to other species.

1. (E)-Glutaconate CoA-transferase (rxn15439_c), EC 2.8.3.12
   (S)-2-Hydroxyglutarate + Acetyl-CoA <=> 2-Hydroxyglutaryl-CoA + Acetate  (cytosol)
   Genes: phar:NCTC13077_00175 or phar:NCTC13077_00174

2. RXN-8889 (rxn25216_c), EC 2.8.3.-
   4-Hydroxybutanoate + Acetyl-CoA <=> 4-Hydroxybutyryl-CoA + Acetate  (cytosol)
   Genes: ped:ING2D1G_0382

3. rxn02527 (rxn02527_c), EC 1.1.1.-
   Butanal + NADH + H+ <=> n-Butanol + NAD  (cytosol)
   Genes: phar:NCTC13077_00213

4. ENZRXN-201-RXN (rxn19673_c), EC 1.1.1.-
   NADPH + H+ + Butanal <=> NADP + n-Butanol  (cytosol)
   Genes: phar:NCTC13077_00213

5. Butanoyl-Coa:Phosphate Butanoyltransferase (rxn00871_c), EC 2.3.1.19
   Phosphate + Butyryl-CoA <=> Butanoylphosphate + CoA  (cytosol)
   Genes: ddf:DEFDS_1240

Genes: phar:NCTC13077_00175, phar:NCTC13077_00174, ped:ING2D1G_0382, phar:NCTC13077_00213, ddf:DEFDS_1240